Organism: Sulfuricystis multivorans J5B, genome GCF_003966565.1 (Betaproteobacteria); 14 of 15 orthologous groups of one pathway present.

- NuoB, NADH:ubiquinone oxidoreductase 20 kD subunit (chain B) or related Fe-S oxidoreductase (COG0377; EC 7.1.1.2): EL335_RS06120 (WP_126445096.1, 158 aa)
- NuoD, NADH:ubiquinone oxidoreductase 49 kD subunit (chain D) (COG0649; EC 7.1.1.2): EL335_RS06130 (WP_126445100.1, 417 aa)
- NuoK, NADH:ubiquinone oxidoreductase subunit 11 or 4L (chain K) (COG0713; EC 7.1.1.2): EL335_RS06165 (WP_126445112.1, 105 aa)
- NuoA, NADH:ubiquinone oxidoreductase subunit 3 (chain A) (COG0838; EC 7.1.1.2): EL335_RS06115 (WP_126445094.1, 126 aa)
- NuoJ, NADH:ubiquinone oxidoreductase subunit 6 (chain J) (COG0839; EC 7.1.1.2): EL335_RS06160 (WP_126445110.1, 213 aa)
- NuoC, NADH:ubiquinone oxidoreductase 27 kD subunit (chain C) (COG0852; EC 7.1.1.2): EL335_RS06125 (WP_126445098.1, 209 aa)
- NuoH, NADH:ubiquinone oxidoreductase subunit 1 (chain H) (COG1005; EC 7.1.1.2): EL335_RS06150 (WP_126447735.1, 357 aa)
- NuoN, NADH:ubiquinone oxidoreductase subunit 2 (chain N) (COG1007; EC 7.1.1.2): EL335_RS06180 (WP_126445118.1, 491 aa)
- NuoM, NADH:ubiquinone oxidoreductase subunit 4 (chain M) (COG1008; EC 7.1.1.2): EL335_RS06175 (WP_126445116.1, 490 aa)
- NuoL, Membrane H+-translocase/NADH:ubiquinone oxidoreductase subunit 5 (chain L)/Multisubunit Na+/H+ antiporter, MnhA subunit (COG1009; EC 7.1.1.2): EL335_RS06170 (WP_284155474.1, 673 aa)
- NuoG, NADH dehydrogenase/NADH:ubiquinone oxidoreductase 75 kD subunit (chain G) (COG1034; EC 7.1.1.2): EL335_RS03485 (WP_126444264.1, 238 aa), EL335_RS06145 (WP_126445106.1, 777 aa)
- NuoI, Formate hydrogenlyase subunit 6/NADH:ubiquinone oxidoreductase 23 kD subunit (chain I) (COG1143; EC 7.1.1.2): EL335_RS00100 (WP_126443667.1, 378 aa), EL335_RS00715 (WP_126443775.1, 82 aa), EL335_RS03985 (WP_126444353.1, 299 aa), EL335_RS06155 (WP_126445108.1, 162 aa), EL335_RS12035 (WP_126447236.1, 291 aa)
- NuoF, NADH:ubiquinone oxidoreductase, NADH-binding 51 kD subunit (chain F) (COG1894; EC 7.1.1.2): EL335_RS03490 (WP_126444265.1, 597 aa), EL335_RS06140 (WP_126445104.1, 479 aa)
- NuoE, NADH:ubiquinone oxidoreductase 24 kD subunit (chain E) (COG1905; EC 7.1.1.2): EL335_RS03490 (WP_126444265.1, 597 aa), EL335_RS06135 (WP_126445102.1, 165 aa)
Not found in this genome: NDUFA12 (COG3761)

Pathway or system: NADH dehydrogenase.
